L-histidine biosynthesis in Domibacillus epiphyticus

Class: Amino-acid biosynthesis. Proteins placed by automatic annotation (unreviewed entries).

Sub-pathway: L-histidine from 5-phospho-alpha-D-ribose 1-diphosphate
Step 1 of 9: ATP phosphoribosyltransferase (EC 2.4.2.17). Genes: hisG (BTO28_03105, A0A1V2AB90)
  1-(5-phospho-beta-D-ribosyl)-ATP + diphosphate = 5-phospho-alpha-D-ribose 1-diphosphate + ATP [RHEA:18473]
Step 3 of 9: phosphoribosyl-AMP cyclohydrolase (EC 3.5.4.19); phosphoribosyl-ATP diphosphatase (EC 3.6.1.31). Genes: hisI (BTO28_03075, A0A1V2ABB9)
  1-(5-phospho-beta-D-ribosyl)-5'-AMP + H2O = 1-(5-phospho-beta-D-ribosyl)-5-[(5-phospho-beta-D-ribosylamino)methylideneamino]imidazole-4-carboxamide [RHEA:20049]
  1-(5-phospho-beta-D-ribosyl)-ATP + H2O = 1-(5-phospho-beta-D-ribosyl)-5'-AMP + diphosphate + H(+) [RHEA:22828]
Step 4 of 9: 1-(5-phosphoribosyl)-5-[(5-phosphoribosylamino)methylideneamino]imidazole-4-carboxamide isomerase (EC 5.3.1.16). Genes: hisA (BTO28_03085, A0A1V2ABP7)
  1-(5-phospho-beta-D-ribosyl)-5-[(5-phospho-beta-D-ribosylamino)methylideneamino]imidazole-4-carboxamide = 5-[(5-phospho-1-deoxy-D-ribulos-1-ylimino)methylamino]-1-(5-phospho-beta-D-ribosyl)imidazole-4-carboxamide [RHEA:15469]
Step 5 of 9: imidazole glycerol-phosphate synthase (EC 4.3.2.10). Genes: hisF (BTO28_03080, A0A1V2AB96)
  5-[(5-phospho-1-deoxy-D-ribulos-1-ylimino)methylamino]-1-(5-phospho-beta-D-ribosyl)imidazole-4-carboxamide + L-glutamine = D-erythro-1-(imidazol-4-yl)glycerol 3-phosphate + 5-amino-1-(5-phospho-beta-D-ribosyl)imidazole-4-carboxamide + L-glutamate + H(+) [RHEA:24793]
Step 5 of 9: imidazole glycerol-phosphate synthase (EC 4.3.2.10); glutaminase (EC 3.5.1.2). Genes: hisH (BTO28_03090, A0A1V2AB88)
  5-[(5-phospho-1-deoxy-D-ribulos-1-ylimino)methylamino]-1-(5-phospho-beta-D-ribosyl)imidazole-4-carboxamide + L-glutamine = D-erythro-1-(imidazol-4-yl)glycerol 3-phosphate + 5-amino-1-(5-phospho-beta-D-ribosyl)imidazole-4-carboxamide + L-glutamate + H(+) [RHEA:24793]
  L-glutamine + H2O = L-glutamate + NH4(+) [RHEA:15889]
Step 6 of 9: imidazoleglycerol-phosphate dehydratase (EC 4.2.1.19). Genes: hisB (BTO28_03095, A0A1V2ABT7)
  D-erythro-1-(imidazol-4-yl)glycerol 3-phosphate = 3-(imidazol-4-yl)-2-oxopropyl phosphate + H2O [RHEA:11040]
Step 7 of 9: histidinol-phosphate transaminase (EC 2.6.1.9). Genes: hisC (BTO28_14985, A0A1V2A4D2)
  L-histidinol phosphate + 2-oxoglutarate = 3-(imidazol-4-yl)-2-oxopropyl phosphate + L-glutamate [RHEA:23744]
Step 8 of 9: histidinol-phosphatase (EC 3.1.3.15). Genes: BTO28_05720 (A0A1V2A901)
  L-histidinol phosphate + H2O = L-histidinol + phosphate [RHEA:14465]
Step 9 of 9: histidinol dehydrogenase (EC 1.1.1.23). Genes: hisD (BTO28_03100, A0A1V2ABC4)
  L-histidinol + 2 NAD(+) + H2O = L-histidine + 2 NADH + 3 H(+) [RHEA:20641]

Not placed at a step:
Other members. Genes: hisZ (BTO28_03110, A0A1V2AB93)
